# External stimuli response > pathogen > pattern-triggered immunity (PTI) network > fungal elicitor response > protein kinase (PBL27/RLCK185)

Organism: Gossypium hirsutum
Source: MapMan bin assignment (PLAZA 5.0)

Genes assigned to this bin (17):
Gohir.A01G021700, Gohir.A01G021800, Gohir.A01G026300, Gohir.A01G218000, Gohir.A09G062200, Gohir.A09G240600, Gohir.A10G161100, Gohir.A10G208100, Gohir.D01G020200, Gohir.D01G020300, Gohir.D01G023430, Gohir.D01G206900, Gohir.D05G298700, Gohir.D09G061100, Gohir.D09G241300, Gohir.D10G167500, Gohir.D10G216400

Identifier: 26.9.1.2.3
Parent bin: External stimuli response > pathogen > pattern-triggered immunity (PTI) network > fungal elicitor response
